Organism: Frisingicoccus caecimuris. Proteins placed by automatic annotation (unreviewed entries).

Sub-pathway: UMP from uracil
Step 1 of 1: uracil phosphoribosyltransferase (EC 2.4.2.9). Genes: upp (EV212_10698, A0A4R2LWX4)
  UMP + diphosphate = 5-phospho-alpha-D-ribose 1-diphosphate + uracil [RHEA:13017]

Pathway: UMP biosynthesis via salvage pathway (pyrimidine metabolism) in Frisingicoccus caecimuris.
